Pathway: Caprolactam degradation - Chelatococcus sp. CO-6
KEGG pathway chel00930
Organism: Chelatococcus sp. CO-6 (Prokaryotes > Bacteria > Alphaproteobacteria > Chelatococcus)
Derived from the reference map by orthology, which does not show that the pathway is active here.
Class: Metabolism > Xenobiotics biodegradation and metabolism

Reactions
epsilon-Caprolactone => 6-Hydroxyhexanoic acid. epsilon-Caprolactone + H2O <=> 6-Hydroxyhexanoic acid (R03751, EC 3.1.1.17). Catalysed by gluconolactonase: AL346_18240, AL346_18545, AL346_24110.
5-Carboxy-2-pentenoyl-CoA => (3S)-3-Hydroxyadipyl-CoA. 5-Carboxy-2-pentenoyl-CoA + H2O <=> (3S)-3-Hydroxyadipyl-CoA (R06942, EC 4.2.1.17). Catalysed by enoyl-CoA hydratase: AL346_06750; 3-hydroxyacyl-CoA dehydrogenase / enoyl-CoA hydratase / 3-hydroxybutyryl-CoA epimerase: AL346_05740.
(3S)-3-Hydroxyadipyl-CoA => 3-Oxoadipyl-CoA. (3S)-3-Hydroxyadipyl-CoA + NAD+ <=> 3-Oxoadipyl-CoA + NADH + H+ (R06941, EC 1.1.1.35). Catalysed by 3-hydroxyacyl-CoA dehydrogenase / enoyl-CoA hydratase / 3-hydroxybutyryl-CoA epimerase: AL346_05740.
